Organism: Utricularia gibba
Source: MapMan bin assignment (PLAZA 5.0)

Genes assigned to this bin (1):
- unitig_699.g19713

MapMan bin: RNA processing > pre-mRNA splicing > spliceosome-associated non-snRNP MOS4-associated complex (MAC) > associated components > component ISY1/MAC8
Identifier: 16.2.5.2.4
Parent bin: RNA processing > pre-mRNA splicing > spliceosome-associated non-snRNP MOS4-associated complex (MAC) > associated components
